Carbohydrate-active enzymes of one genome, by CAZy family (locus or protein name [GenBank protein]).
Glycoside Hydrolases (GH) in 22 proteins; GlycosylTransferases (GT) in 34 proteins; Carbohydrate Esterases (CE) in 7 proteins; Carbohydrate-Binding Modules (CBM) in 19 proteins

GH1
  GBL_25910 [BFP65510.1]
  GBL_15400 (GmuD) [BFP64459.1]
  GBL_33400 (BglC) [BFP66259.1]
  GBL_10870 (BglH) [BFP64006.1]
GH3
  GBL_34140 (NagZ) [BFP66333.1]
GH4
  GBL_33380 (LicH) [BFP66257.1]
GH13
  GBL_32830 (AmyS) [BFP66202.1]
  GBL_16580 (TreC) [BFP64577.1]
  GBL_07210 [BFP63640.1]
  GBL_06270 [BFP63546.1]
GH23
  GBL_26500 [BFP65569.1]
GH36
  GBL_12730 [BFP64192.1]
GH37
  GBL_17260 [BFP64645.1]
GH42
  GBL_25980 (GanA) [BFP65517.1]
GH130
  GBL_34000 [BFP66319.1]
GT2
  GBL_13360 [BFP64255.1]
  GBL_13810 [BFP64300.1]
  GBL_32990 [BFP66218.1]
  GBL_18900 [BFP64809.1]
  GBL_32060 [BFP66125.1]
  GBL_27980 [BFP65717.1]
  GBL_24470 [BFP65366.1]
  GBL_35250 [BFP66444.1]
  GBL_33090 [BFP66228.1]
GT2+GT4
  GBL_33040 [BFP66223.1]
GT4
  GBL_32600 [BFP66179.1]
  GBL_26350 [BFP65554.1]
  GBL_04120 [BFP63331.1]
  GBL_26400 [BFP65559.1]
  GBL_12410 (BshA) [BFP64160.1]
  GBL_32590 [BFP66178.1]
  GBL_26380 [BFP65557.1]
GT5
  GBL_30040 (GlgA) [BFP65923.1]
GT8
  GBL_05010 [BFP63420.1]
GT28
  GBL_02090 [BFP63128.1]
  GBL_02120 [BFP63131.1]
GT35
  GBL_30030 (GlgP) [BFP65922.1]
GT51
  GBL_17950 [BFP64714.1]
  GBL_29270 [BFP65846.1]
  GBL_34960 [BFP66415.1]
  GBL_12550 [BFP64174.1]
GT108
  GBL_34010 [BFP66320.1]
  GBL_33940 [BFP66313.1]
GT119
  GBL_26430 [BFP65562.1]
  GBL_24080 (FtsW) [BFP65327.1]
  GBL_23660 (SpovE) [BFP65285.1]
GT132
  GBL_32620 [BFP66181.1]
GTnc
  GBL_32610 [BFP66180.1]
CE4
  GBL_01460 (PdaB) [BFP63065.1]
  GBL_04800 (PdaA) [BFP63399.1]
  GBL_02100 [BFP63129.1]
  GBL_22170 [BFP65136.1]
CE9
  GBL_11470 (NagA) [BFP64066.1]
CE12
  GBL_14350 (RhgT) [BFP64354.1]
CE14
  GBL_12400 (Bshb1) [BFP64159.1]
CBM34+GH13
  GBL_07170 [BFP63636.1]
CBM34+GH13+CBM20
  GBL_32820 [BFP66201.1]
CBM48+GH13
  GBL_30070 (GlgB) [BFP65926.1]
CBM50
  GBL_11800 [BFP64099.1]
  GBL_24830 [BFP65402.1]
  GBL_02940 [BFP63213.1]
  GBL_07770 (SpoviD) [BFP63696.1]
  GBL_34100 [BFP66329.1]
  GBL_02840 [BFP63203.1]
  GBL_21420 [BFP65061.1]
  GBL_21550 (YneA) [BFP65074.1]
  GBL_08200 [BFP63739.1]
CBM50+CBM50+CBM50
  GBL_21770 (LytE) [BFP65096.1]
CBM50+CBM50+CBM50+GH18
  GBL_10010 [BFP63920.1]
CBM50+CBM50+GH18
  GBL_00150 [BFP62934.1]
CBM61+GH53+CBM61
  GBL_25970 [BFP65516.1]
CBM68+CBM48+GH13
  GBL_29490 (PulA) [BFP65868.1]

This is Geobacillus kaustophilus GBlys.